Pathway: Sulfoquinovose metabolism - Macadamia integrifolia (macadamia nut)
KEGG pathway ming00566
Organism: Macadamia integrifolia (macadamia nut) (Eukaryotes > Plants > Eudicots > Protea family)
The steps and any description are KEGG's general ones. This genome's genes are matched to them by orthology.

[Sulfoquinovosyldiacylglycerol (SQDG) biosynthesis, glucose-1P => SQDG (module M01048, complete in this genome)]
Step 1: D-Glucose 1-phosphate => UDP-glucose. UTP + D-Glucose 1-phosphate <=> Diphosphate + UDP-glucose (R00289, EC 2.7.7.9). Catalysed by UTP---glucose-1-phosphate uridylyltransferase: 122087352.
Step 2: UDP-glucose => UDP-6-sulfoquinovose. UDP-glucose + Sulfite <=> UDP-6-sulfoquinovose + H2O (R05775, EC 3.13.1.1). Catalysed by UDP-sulfoquinovose synthase: 122089256.
Step 3: UDP-6-sulfoquinovose + 1,2-Diacyl-sn-glycerol => Sulfoquinovosyldiacylglycerol. UDP-6-sulfoquinovose + 1,2-Diacyl-sn-glycerol <=> Sulfoquinovosyldiacylglycerol + UDP (R06867). Catalysed by sulfoquinovosyltransferase: 122062668, 122087535.

[Further reactions]
(2R)-3-Sulfolactate <=> 3-Sulfopyruvate. (2R)-3-Sulfolactate + NAD+ <=> 3-Sulfopyruvate + NADH + H+ (R07136, EC 1.1.1.37). Catalysed by malate dehydrogenase: 122081728, 122086045, 122088862; malate dehydrogenase: 122059616, 122059681, 122071089, 122084660, 122089263, 122092708.

[Modules complete in this genome]
Sulfoquinovosyldiacylglycerol (SQDG) biosynthesis, glucose-1P => SQDG (M01048)
